FMN biosynthesis in Psychroflexus torquis ATCC 700755

Class: Cofactor biosynthesis. Proteins placed by automatic annotation (unreviewed entries).

Sub-pathway: FMN from riboflavin (ATP route)
Step 1 of 1: riboflavin kinase (EC 2.7.1.26); FAD synthase (EC 2.7.7.2). Genes: P700755_001522 (K4IEY5)
  riboflavin + ATP = FMN + ADP + H(+) [RHEA:14357]
  FMN + ATP + H(+) = FAD + diphosphate [RHEA:17237]
